Organism: Chitinophaga terrae (ex Kim and Jung 2007). Proteins placed by automatic annotation (unreviewed entries).

Sub-pathway: lipid IV(A) from (3R)-3-hydroxytetradecanoyl-[acyl-carrier-protein] and UDP-N-acetyl-alpha-D-glucosamine
Step 2 of 6: UDP-3-O-acyl-N-acetylglucosamine deacetylase (EC 3.5.1.108); 3-hydroxyacyl-[acyl-carrier-protein] dehydratase (EC 4.2.1.59). Genes: fabZ (SAMN05660909_00723, A0A1H3Y6G3)
  a UDP-3-O-[(3R)-3-hydroxyacyl]-N-acetyl-alpha-D-glucosamine + H2O = a UDP-3-O-[(3R)-3-hydroxyacyl]-alpha-D-glucosamine + acetate [RHEA:67816]
  a (3R)-hydroxyacyl-[ACP] = a (2E)-enoyl-[ACP] + H2O [RHEA:13097]
Step 6 of 6: tetraacyldisaccharide 4'-kinase (EC 2.7.1.130). Genes: lpxK (SAMN05660909_02578, A0A1H4CE61)
  a lipid A disaccharide + ATP = a lipid IVA + ADP + H(+) [RHEA:67840]

Pathway: lipid IV(A) biosynthesis (glycolipid biosynthesis) in Chitinophaga terrae (ex Kim and Jung 2007).
